Organism: Legionella pneumophila sub pneumophila Philadelphia 1, genome GCF_000008485.1 (Gammaproteobacteria); 9 of 12 orthologous groups of one pathway present.

- ArgA, N-acetylglutamate synthase (COG1246; EC 2.3.1.1): LPG_RS06045 (WP_015444578.1, 319 aa), LPG_RS07450 (WP_010947216.1, 176 aa)
- ArgD, Acetylornithine aminotransferase (COG0160; EC 2.6.1.11): LPG_RS01200 (WP_015444906.1, 440 aa)
- ArgD, Acetylornithine aminotransferase (COG4992; EC 2.6.1.11;EC 2.6.1.17): LPG_RS15015 (WP_010948653.1, 389 aa)
- ArgE, Acetylornithine deacetylase (COG0624; EC 3.5.1.16): LPG_RS00955 (WP_015444920.1, 469 aa), LPG_RS04000 (WP_010946545.1, 471 aa), LPG_RS04395 (WP_010946622.1, 377 aa), LPG_RS05795 (WP_010946898.1, 384 aa), LPG_RS08540 (WP_010947432.1, 407 aa)
- CarA, Carbamoylphosphate synthase small subunit (COG0505; EC 6.3.5.5): LPG_RS10155 (WP_015444336.1, 370 aa)
- CarB, Carbamoylphosphate synthase large subunit (COG0458; EC 6.3.5.5): LPG_RS13250 (WP_010948325.1, 1067 aa)
- ArgF, Ornithine carbamoyltransferase (COG0078; EC 2.1.3.3): LPG_RS02470 (WP_010946244.1, 371 aa)
- ArgG, Argininosuccinate synthase (COG0137; EC 6.3.4.5): LPG_RS02460 (WP_010946242.1, 405 aa)
- ArgH, Argininosuccinate lyase (COG0165; EC 4.3.2.1): LPG_RS02465 (WP_015444810.1, 411 aa)
Not found in this genome: ArgJ (COG1364), ArgB (COG0548), ArgC (COG0002)

Pathway or system: Arginine biosynthesis.
